Organism: Eragrostis curvula
Source: MapMan bin assignment (PLAZA 5.0)

Bifunctional 6-phosphofructo-2-kinase and fructose-2,6-bisphosphatase (2):
EJB05_06999, EJB05_33447

MapMan bin: Carbohydrate metabolism > sucrose metabolism > regulation of sucrose/starch partitioning
Identifier: 3.1.5
Parent bin: Carbohydrate metabolism > sucrose metabolism
Child terms with annotated genes: Carbohydrate metabolism > sucrose metabolism > regulation of sucrose/starch partitioning > bifunctional 6-phosphofructo-2-kinase and fructose-2,6-bisphosphatase (2)
